Organism: Amborella trichopoda
Source: MapMan bin assignment (PLAZA 5.0)

Genes assigned to this bin (1):
- ATR0598G134

MapMan bin: Cell cycle organisation > organellar DNA replication > genome stability maintenance > DNA translocase (RecG)
Identifier: 13.5.8.2
Parent bin: Cell cycle organisation > organellar DNA replication > genome stability maintenance
